# Protein biosynthesis > ribosome biogenesis > large ribosomal subunit (LSU) > LSU proteome > component RPL28

Organism: Oryza sativa ssp. japonica
Source: MapMan bin assignment (PLAZA 5.0)

Genes assigned to this bin (3):
- LOC4327674 (60S ribosomal protein L28-1)
- LOC4331176 (large ribosomal subunit protein eL28z)
- LOC4339475 (large ribosomal subunit protein eL28z)

Identifier: 17.1.2.1.29
Parent bin: Protein biosynthesis > ribosome biogenesis > large ribosomal subunit (LSU) > LSU proteome
